GMP biosynthesis via salvage pathway in Paenirhizobium selenitireducens ATCC BAA-1503

Class: Purine metabolism. Proteins placed by automatic annotation (unreviewed entries).

Sub-pathway: GMP from guanine
Step 1 of 1: hypoxanthine phosphoribosyltransferase (EC 2.4.2.8); xanthine phosphoribosyltransferase (EC 2.4.2.22). Genes: gpt (RHIZ70_3369, A0A376AIK4)
  IMP + diphosphate = hypoxanthine + 5-phospho-alpha-D-ribose 1-diphosphate [RHEA:17973]
  GMP + diphosphate = guanine + 5-phospho-alpha-D-ribose 1-diphosphate [RHEA:25424]
  XMP + diphosphate = xanthine + 5-phospho-alpha-D-ribose 1-diphosphate [RHEA:10800]
